Cell cycle organisation > DNA replication > preinitiation > helicase loading factor (CDC6)
Spirodela polyrhiza, MapMan bin assignment (PLAZA 5.0)

Identifier: 13.2.1.4
Parent bin: Cell cycle organisation > DNA replication > preinitiation

Genes assigned to this bin (1):
- Spipo6G0077100
